One subsystem of AGORA2 Bartonella quintana RM 11, a genome-scale metabolic model of Bartonella quintana RM 11, version 2.01: 15 reactions and 19 genes.

reaction | equation | compartment | EC | gene rule | PMID
O3-acetyl-L-serine:pyrazole 1-(2-amino-2-carboxyethyl)transferase | O-Acetyl-L-serine + Pyrazole <=> Acetate + beta-Pyrazol-1-ylalanine + H+ | cytosol | - | kdsA | -
aspartate kinase, irreversible | L-aspartate + ATP => 4-Phospho-L-aspartate + ADP | cytosol | - | 1225179.3.383.peg | -
aspartate-semialdehyde dehydrogenase | L-Aspartate 4-semialdehyde + NADP+ + phosphate <=> 4-Phospho-L-aspartate + H+ + NADPH | cytosol | 1.2.1.11 | 1225179.3.1227_2.peg | -
choline dehydrogenase | Choline + NAD+ => betaine aldehyde + H+ + NADH | cytosol | 1.1.1.-, 1.1.1.1 | RM11_RS02690 | -
Glycine Hydroxymethyltransferase, Reversible | L-serine + 5,6,7,8-Tetrahydrofolate <=> Glycine + H2O + 5,10-Methylenetetrahydrofolate | cytosol | 2.1.2.1 | 1225179.3.677.peg | -
glycine-cleavage complex | Glycine + H+ + Lipoylprotein => S-Aminomethyldihydrolipoylprotein + CO2 | cytosol | 1.4.4.2 | RM11_RS05005 | -
glycine cleavage complex | S-Aminomethyldihydrolipoylprotein + 5,6,7,8-Tetrahydrofolate => Dihydrolipolprotein + 5,10-Methylenetetrahydrofolate + Ammonium | cytosol | 2.1.2.10 | (RM11_RS05015 and RM11_RS05010) or (RM11_RS03705 or purN) | -
glycine-cleavage complex | Dihydrolipolprotein + NAD+ => H+ + Lipoylprotein + NADH | cytosol | 1.8.1.4 | (RM11_RS05010 and RM11_RS05005) or unknown genes and RM11_RS05010) | -
homoserine dehydrogenase (NADH) | L-homoserine + NAD+ <=> L-Aspartate 4-semialdehyde + H+ + NADH | cytosol | 1.1.1.3 | 1225179.3.939.peg or 1225179.3.941.peg or 1225179.3.942.peg | -
homoserine dehydrogenase (NADPH) | L-homoserine + NADP+ <=> L-Aspartate 4-semialdehyde + H+ + NADPH | cytosol | 1.1.1.3 | 1225179.3.939.peg or 1225179.3.941.peg or 1225179.3.942.peg | -
homoserine kinase | ATP + L-homoserine => ADP + H+ + O-phosphonato-L-homoserine(2-) | cytosol | 2.7.1.39 | 1225179.3.469_6.peg or 1225179.3.470_6.peg | -
Threonine Synthase | H2O + O-phosphonato-L-homoserine(2-) => phosphate + L-threonine | cytosol | 4.2.3.1 | 1225179.3.479.peg | -
L-Threonine Deaminase | L-threonine => 2-Oxobutanoate + Ammonium | cytosol | 4.3.1.19 | 1225179.3.1016_3.peg | -
O-carbamoyl-L-serine ammonia-lyase (decarboxylating; pyruvate-forming) | H2O + H+ + O-Carbamoyl-L-serine <=> CO2 + 2 Ammonium + Pyruvate | cytosol | - | MF1_RS02760 | -
Phosphoserine Transaminase | 3-phosphonatooxypyruvate(3-) + L-glutamate => 2-Oxoglutarate + O-Phospho-L-serine | cytosol | 2.6.1.52 | 1225179.3.352_2.peg | -

Subsystem: Glycine, serine, alanine, and threonine metabolism